Fatty acid beta-oxidation in Methylobacterium symbioticum

Class: Lipid metabolism. Proteins placed by automatic annotation (unreviewed entries).

Member: 3-hydroxyacyl-CoA dehydrogenase (EC 1.1.1.35). Genes: fadJ_1 (MET9862_00208, A0A509E8Z2), fadJ_2 (MET9862_04115, A0A509EH65)
  a (3S)-3-hydroxyacyl-CoA + NAD(+) = a 3-oxoacyl-CoA + NADH + H(+) [RHEA:22432]
